Organism: Trifolium pratense
Source: MapMan bin assignment (PLAZA 5.0)

Genes assigned to this bin (1):
- TPR.G17539

MapMan bin: Enzyme classification > EC_6 ligases > EC_6.3 ligase forming carbon-nitrogen bond
Identifier: 50.6.3
Parent bin: Enzyme classification > EC_6 ligases
